# Salmonella infection - Podarcis muralis (common wall lizard)
KEGG pathway pmua05132
Organism: Podarcis muralis (common wall lizard) (Eukaryotes > Animals > Reptiles > Squamata)
Projected from a reference pathway through KEGG orthologs, so not all of it need apply to this organism.
Class: Human Diseases > Infectious disease: bacterial

## Interactions and regulation (reference wiring, genes placed by orthology)
- Key: -> activation, -| inhibition, => induced expression, =| repressed expression, --- binding, -+- dissociation, ..> indirect effect, -/- lost interaction, ... state change.
- RAB5A/RAB5B/RAB5C --- PIK3C3
- the complex of DYNC1H1 group (DYNC1H1, DYNC2H1, DYNC1I2, DYNC1I1, DYNC1LI2, DYNC1LI1, DYNC2LI1, DYNLL2, DYNLL1, DYNLRB1, DYNLT1, DYNLT3, 114593248 [DYNLRB], 114604533 [DYNLRB]) + DCTN1 group (DCTN1, DCTN2, DCTN3, DCTN4, DCTN5, DCTN6, ACTR1A, ACTR1B, ACTR10) --- the complex of TUBA1A group (TUBA1A, TUBAL3, 114587623 [TUBA], 114587625 [TUBA], 114587630 [TUBA], 114597763 [TUBA], 114597767 [TUBA], 114599454 [TUBA], 114602742 [TUBA], 114602811 [TUBA], 114605600 [TUBA], 114605624 [TUBA]) + TUBB4A group (TUBB4A, TUBB, TUBB1, TUBB6, TUBB3, 114600949 [TUBB], 114600950 [TUBB], 114600951 [TUBB], 114600952 [TUBB])
- RAB7A/RAB7B/114587587 [RAB7A] --- RUFY4/FYCO1
- RUFY4/FYCO1 --- KIF5A group (KIF5A, KIF5C, KIF5B, KLC2, KLC4, KLC3, KLC1)
- KIF5A group --- the complex of TUBA1A group + TUBB4A group
- ARL8B/ARL8A --- PLEKHM2
- PLEKHM2 -> KIF5A group
- the complex of EXOC7 + EXOC2 + EXOC5 --- EXOC4
- PLEKHM2 -| RAB9A/RAB9B/114595772 [RAB9B]
- RAB9A/RAB9B/114595772 [RAB9B] -> M6PR (indirect effect)
- RAB9A/RAB9B/114595772 [RAB9B] --- GCC2
- GCC2 --- STX10
- PFN1 group (PFN1, PFN4, PFN3, PFN2) -> ACTB group (ACTB, ACTG1, 114604348 [ACTB_G1], 114604489 [ACTB_G1]) (indirect effect)
- FLNA -> ACTB group (indirect effect)
- ANXA2 --- AHNAK/114585524 [AHNAK]
- AHNAK/114585524 [AHNAK] --- ACTB group
- RALA -> the complex of EXOC2 + EXOC4 + EXOC5
- ARHGEF26 -> RHOG/114589156 [RHOG]
- RHOG/114589156 [RHOG] -> ELMO2
- CDC42 -> NOD1; PAK1/PAK3 (indirect effect)
- PAK1/PAK3 -> MYO6; RAF1 (phosphorylation)
- MYO6 -> PIK3CB group (PIK3CB, PIK3CA, PIK3CD, PIK3CG, PIK3C2A, PIK3C2B, 114581855 [PIK3CA_B_D]) (indirect effect)
- PIK3CB group is linked to CYTH2 group (CYTH2, CYTH3, CYTH1, CYTH4) via Phosphatidylinositol-3,4,5-trisphosphate
- PIK3CB group is linked to SNX33/SNX9/SNX18 via 1-Phosphatidyl-1D-myo-inositol 3,4-bisphosphate
- SNX33/SNX9/SNX18 -> WASL/114590875 [WASL]; DNM2 (indirect effect)
- CYTH2 group -> ARF6/114603230 [ARF6]
- ARF6/114603230 [ARF6] -> ARF1/114581986 [ARF1_2]/114582006 [ARF1_2]
- ARF1/114581986 [ARF1_2]/114582006 [ARF1_2] -> the complex of WASF3/114589133 [WASF3] + ABI1 + BRK1 + NCKAP1/NCKAP1L + CYFIP2/CYFIP1
- the complex of WASF3/114589133 [WASF3] + ABI1 + BRK1 + NCKAP1/NCKAP1L + CYFIP2/CYFIP1 -> ACTR2 group (ACTR2, ACTR3, ACTR3B, ARPC5L, ARPC5, ARPC3, ARPC1B, ARPC1A, ARPC2, 114586444 [ACTR2])
- ACTR2 group -> ACTB group
- RAF1 -> MAP2K1/MAP2K2 (phosphorylation)
- MAP2K1/MAP2K2 -> MAPK3/MAPK1 (phosphorylation)
- MAPK3/MAPK1 -> FOS/JUN
- FOS/JUN => 114592791 [TNF]; IL1B; IL6/114593429 [IL6]/114593430 [IL6]; 114582309 [IL8]
- NOD1 -> RIPK2/114601914 [RIPK2]
- RIPK2/114601914 [RIPK2] -> the complex of NFKB1 + RELA (indirect effect)
- the complex of NFKB1 + RELA => 114592791 [TNF]; IL1B; IL6/114593429 [IL6]/114593430 [IL6]; 114582309 [IL8]
- RHOA/114587551 [RHOA] -> ROCK2
- RHOA/114587551 [RHOA] -> NOD1 (indirect effect)
- ROCK2 -> FHOD1; MYL2 group (MYL2, MYL5, MYL7, MYL9, MYL10, MYL12B, MYL11) (phosphorylation)
- RAC1 -> NOD1; PAK1/PAK3 (indirect effect)
- RAC1 -> the complex of WASF3/114589133 [WASF3] + ABI1 + BRK1 + NCKAP1/NCKAP1L + CYFIP2/CYFIP1
- HSP90AA1/HSP90AB1/HSP90B1 -> RIPK2/114601914 [RIPK2]
- CSE1L -> KPNA1/KPNA3/KPNA4
- KPNA1/KPNA3/KPNA4 -> the complex of NFKB1 + RELA
- PKN1 -| the complex of NFKB1 + RELA (indirect effect)
- the complex of LY96 + TLR4 -> the complex of MYD88 + TIRAP
- the complex of MYD88 + TIRAP -> IRAK1/IRAK4
- IRAK1/IRAK4 -> TRAF6
- TRAF6 -> the complex of MAP3K7 + TAB1/TAB2/TAB3
- the complex of MAP3K7 + TAB1/TAB2/TAB3 -> the complex of IKBKB + CHUK + IKBKG; MAP2K3/MAP2K6; MAP2K4/MAP2K7 (phosphorylation)
- the complex of IKBKB + CHUK + IKBKG phosphorylates NFKBIA
- NFKBIA -+- the complex of NFKB1 + RELA
- MAP2K4/MAP2K7 -> MAPK9/MAPK8/MAPK10 (phosphorylation)
- MAPK9/MAPK8/MAPK10 -> FOS/JUN (phosphorylation)
- MAP2K3/MAP2K6 -> MAPK3/MAPK1; MAPK14 group (MAPK14, MAPK13, MAPK11, MAPK12) (phosphorylation)
- MAPK14 group -> FOS/JUN
- the complex of CD14/114586776 [TLR2] + 114604733 [TLR6]/114604734 [TLR6] -> the complex of MYD88 + TIRAP
- the complex of MYD88 + TIRAP -> IRAK1/IRAK4
- the complex of SKP1/114604549 [SKP1] + FBXO22 -> NFKBIA (ubiquitination)
- TLR5/114586969 [TLR5] -> MYD88
- MYD88 -> IRAK1/IRAK4
- HRAS -> RAF1
- CTNNB1 -> TCF7 group (TCF7, TCF7L1, TCF7L2, LEF1)
- TCF7 group => MYC
- 114592791 [TNF] -> 114587799 [TNFRSF1A]/114588143 [TNFRSF1A]
- 114587799 [TNFRSF1A]/114588143 [TNFRSF1A] -> the complex of TRADD + TRAF2/114590009 [TRAF2]/114592029 [TRAF2] + RIPK1 + BIRC2
- the complex of TRADD + TRAF2/114590009 [TRAF2]/114592029 [TRAF2] + RIPK1 + BIRC2 -> the complex of MAP3K7 + TAB1/TAB2/TAB3; FADD
- the complex of TRADD + TRAF2/114590009 [TRAF2]/114592029 [TRAF2] + RIPK1 + BIRC2 -> RIPK3/114582853 [RIPK3] (phosphorylation)
- RIPK3/114582853 [RIPK3] -> MLKL (phosphorylation)
- GAPDH -> the complex of TRADD + TRAF2/114590009 [TRAF2]/114592029 [TRAF2] + RIPK1 + BIRC2
- RHOB/RHOH -> AKT3/AKT2/AKT1 (indirect effect)
- AKT3/AKT2/AKT1 -| CASP3/114585959 [CASP3] (indirect effect)
- TRAF6 -| BCL2 (indirect effect)
- TRAF6 -> BAX/BAK1 (indirect effect)
- TNFSF10 -> 114585615 [TNFRSF10A_B]/114598952 [TNFRSF10A_B]
- 114585615 [TNFRSF10A_B]/114598952 [TNFRSF10A_B] -> FADD
- AKT3/AKT2/AKT1 -| the complex of 114582857 [PYCARD] group (114582857 [PYCARD], 114582859 [PYCARD], 114582861 [PYCARD], 114582865 [PYCARD]) + 114585476 [CASP1] (indirect effect)
- the complex of 114582857 [PYCARD] group + 114585476 [CASP1] -> 114585476 [CASP1] (indirect effect)
- 114585476 [CASP1] -> IL18; IL1B
- NLRP6 -> the complex of 114582857 [PYCARD] group + 114585476 [CASP1]
- RAC1 -> 114585476 [CASP1] (indirect effect)
- 114585476 [CASP1] -> 114585476 [CASP1] (indirect effect)

## Genes
- GAPDH (114587728): glyceraldehyde-3-phosphate dehydrogenase [K00134; EC 1.2.1.12]
- PIK3C3 (114606411): phosphatidylinositol 3-kinase catalytic subunit type 3 isoform X1 [K00914; EC 2.7.1.137]
- 114581855: phosphatidylinositol 4,5-bisphosphate 3-kinase catalytic subunit alpha isoform-like isoform X1 [K00922; EC 2.7.1.153]
- PIK3CB (114597773): phosphatidylinositol 4,5-bisphosphate 3-kinase catalytic subunit beta isoform isoform X1 [K00922; EC 2.7.1.153]
- PIK3CA (114598008): phosphatidylinositol 4,5-bisphosphate 3-kinase catalytic subunit alpha isoform isoform X1 [K00922; EC 2.7.1.153]
- PIK3CD (114602471): phosphatidylinositol 4,5-bisphosphate 3-kinase catalytic subunit delta isoform [K00922; EC 2.7.1.153]
- PIK3C2A (114598648): LOW QUALITY PROTEIN: phosphatidylinositol 4-phosphate 3-kinase C2 domain-containing subunit alpha [K00923; EC 2.7.1.154]
- PIK3C2B (114599287): phosphatidylinositol 4-phosphate 3-kinase C2 domain-containing subunit beta isoform X1 [K00923; EC 2.7.1.154]
- 114585476: caspase-1-like isoform X1 [K01370; EC 3.4.22.36]
- CTNNB1 (114607658): catenin beta-1 [K02105]
- BAX (114581596): apoptosis regulator BAX [K02159]
- BCL2 (114600980): apoptosis regulator Bcl-2 [K02161]
- 114585959: caspase-3-like [K02187; EC 3.4.22.56]
- CASP3 (114604250): caspase-3 [K02187; EC 3.4.22.56]
- FADD (114596831): FAS-associated death domain protein isoform X1 [K02373]
- NFKB1 (114603990): nuclear factor NF-kappa-B p105 subunit isoform X1 [K02580]
- TCF7 (114591268): transcription factor 7 isoform X1 [K02620]
- HRAS (114599845): GTPase HRas isoform X1 [K02833]
- RIPK1 (114600956): receptor-interacting serine/threonine-protein kinase 1 [K02861; EC 2.7.11.1]
- SKP1 (114591269): S-phase kinase-associated protein 1 [K03094]
- 114604549: S-phase kinase-associated protein 1 [K03094]
- 114592791: tumor necrosis factor-like [K03156]
- 114587799: tumor necrosis factor receptor superfamily member 1A-like [K03158]
- 114588143: tumor necrosis factor receptor superfamily member 1A-like [K03158]
- TRADD (114601905): tumor necrosis factor receptor type 1-associated DEATH domain protein [K03171]
- TRAF2 (114583944): TNF receptor-associated factor 2 [K03173; EC 2.3.2.27]
- 114590009: soluble scavenger receptor cysteine-rich domain-containing protein SSC5D-like isoform X1 [K03173; EC 2.3.2.27]
- 114592029: TNF receptor-associated factor 1-like [K03173; EC 2.3.2.27]
- TRAF6 (114600173): TNF receptor-associated factor 6 [K03175; EC 2.3.2.27]
- 114587593: thioredoxin [K03671]
- 114588051: thioredoxin-like [K03671]
- TXN2 (114605524): thioredoxin, mitochondrial isoform X1 [K03671]
- HSP90AA1 (114585294): heat shock protein HSP 90-alpha [K04079]
- HSP90AB1 (114594537): heat shock protein HSP 90-beta [K04079]
- RAF1 (114591641): RAF proto-oncogene serine/threonine-protein kinase isoform X1 [K04366; EC 2.7.11.1]
- MAP2K1 (114584876): dual specificity mitogen-activated protein kinase kinase 1 [K04368; EC 2.7.12.2]
- MAP2K2 (114588247): dual specificity mitogen-activated protein kinase kinase 2 [K04369; EC 2.7.12.2]
- MAPK3 (114582021): mitogen-activated protein kinase 3 [K04371; EC 2.7.11.24]
- MAPK1 (114586322): mitogen-activated protein kinase 1 [K04371; EC 2.7.11.24]
- MYC (114600250): myc proto-oncogene protein [K04377]
- FOS (114591829): proto-oncogene c-Fos [K04379]
- RAC1 (114584851): ras-related C3 botulinum toxin substrate 1 isoform X1 [K04392]
- CDC42 (114602591): cell division control protein 42 homolog isoform X1 [K04393]
- CASP7 (114597474): caspase-7 [K04397; EC 3.4.22.60]
- TAB1 (114605668): TGF-beta-activated kinase 1 and MAP3K7-binding protein 1 isoform X1 [K04403]
- TAB2 (114594237): TGF-beta-activated kinase 1 and MAP3K7-binding protein 2 isoform X1 [K04404]
- PAK1 (114595565): serine/threonine-protein kinase PAK 1 [K04409; EC 2.7.11.1]
- MAP3K7 (114593961): mitogen-activated protein kinase kinase kinase 7 isoform X1 [K04427; EC 2.7.11.25]
- MAP2K4 (114590704): dual specificity mitogen-activated protein kinase kinase 4 isoform X1 [K04430; EC 2.7.12.2]
- MAP2K7 (114590811): dual specificity mitogen-activated protein kinase kinase 7 isoform X1 [K04431; EC 2.7.12.2]
- MAP2K3 (114584096): dual specificity mitogen-activated protein kinase kinase 3 isoform X1 [K04432; EC 2.7.12.2]
- MAP2K6 (114588447): dual specificity mitogen-activated protein kinase kinase 6 isoform X1 [K04433; EC 2.7.12.2]
- FLNA (114587359): filamin-A isoform X1 [K04437]
- MAPK9 (114591317): mitogen-activated protein kinase 9 isoform X1 [K04440; EC 2.7.11.24]
- MAPK8 (114596969): LOW QUALITY PROTEIN: mitogen-activated protein kinase 8 [K04440; EC 2.7.11.24]
- MAPK10 (114603995): mitogen-activated protein kinase 10 isoform X1 [K04440; EC 2.7.11.24]
- MAPK14 (114599205): mitogen-activated protein kinase 14 isoform X1 [K04441; EC 2.7.11.24]
- MAPK13 (114599208): mitogen-activated protein kinase 13 [K04441; EC 2.7.11.24]
- MAPK11 (114605047): mitogen-activated protein kinase 11 [K04441; EC 2.7.11.24]
- MAPK12 (114605285): mitogen-activated protein kinase 12 [K04441; EC 2.7.11.24]
- JUN (114598927): transcription factor AP-1 [K04448]
- AKT3 (114594443): RAC-gamma serine/threonine-protein kinase isoform X1 [K04456; EC 2.7.11.1]
- AKT2 (114603190): RAC-beta serine/threonine-protein kinase [K04456; EC 2.7.11.1]
- AKT1 (114605978): RAC-alpha serine/threonine-protein kinase [K04456; EC 2.7.11.1]
- CHUK (114596983): inhibitor of nuclear factor kappa-B kinase subunit alpha [K04467; EC 2.7.11.10]
- TCF7L1 (114585748): LOW QUALITY PROTEIN: transcription factor 7-like 1 [K04490]
- TCF7L2 (114597477): transcription factor 7-like 2 isoform X1 [K04491]
- LEF1 (114603846): lymphoid enhancer-binding factor 1 isoform X1 [K04492]
- 114587551: transforming protein RhoA-like isoform X1 [K04513]
- RHOA (114591506): transforming protein RhoA [K04513]
- IL1B (114603303): interleukin-1 beta [K04519]
- DCTN1 (114604464): dynactin subunit 1 isoform X1 [K04648]
- TNFSF10 (114597986): tumor necrosis factor ligand superfamily member 10 isoform X1 [K04721]
- 114585615: tumor necrosis factor receptor superfamily member 10A-like [K04722]
- 114598952: tumor necrosis factor receptor superfamily member 10A-like isoform X1 [K04722]
- MYD88 (114607585): myeloid differentiation primary response protein MyD88 [K04729]
- IRAK1 (114587380): interleukin-1 receptor-associated kinase 1 isoform X1 [K04730; EC 2.7.11.1]
- IRAK4 (114605640): interleukin-1 receptor-associated kinase 4 isoform X1 [K04733; EC 2.7.11.1]
- NFKBIA (114592509): NF-kappa-B inhibitor alpha [K04734]
- RELA (114587106): transcription factor p65 [K04735]
- LY96 (114600501): lymphocyte antigen 96 [K05400]
- TIRAP (114585471): toll-interleukin 1 receptor (TIR) domain-containing adaptor protein [K05403]
- 114593429: interleukin 6 [K05405]
- 114593430: interleukin 6 [K05405]
- IL6 (114607734): LOW QUALITY PROTEIN: interleukin-6 [K05405]
- IL18 (114585328): interleukin 18 [K05482]
- ACTB (114584064): actin, cytoplasmic 1 [K05692]
- ACTG1 (114588783): actin, cytoplasmic 2 [K05692]
- 114604348: actin, cytoplasmic 3-like [K05692]
- 114604489: actin, clone 302-like [K05692]
- PAK3 (114589044): serine/threonine-protein kinase PAK 3 isoform X1 [K05733; EC 2.7.11.1]
- CYFIP2 (114591397): cytoplasmic FMR1-interacting protein 2 isoform X1 [K05749]
- CYFIP1 (114596347): cytoplasmic FMR1-interacting protein 1 isoform X1 [K05749]
- NCKAP1 (114584560): NCK-associated protein 1 [K05750]
- NCKAP1L (114592905): NCK-associated protein 1 [K05750]
- BRK1 (114591500): chromosome 3 open reading frame 10 [K05752]
- ARPC5L (114589517): actin-related protein 2/3 complex subunit 5-like protein [K05754]
- ARPC5 (114598499): actin-related protein 2/3 complex subunit 5 isoform X1 [K05754]
- ARPC3 (114586153): actin-related protein 2/3 complex subunit 3 [K05756]
- ARPC1B (114584020): actin-related protein 2/3 complex subunit 1B [K05757]
- ARPC1A (114584315): actin-related protein 2/3 complex subunit 1A isoform X1 [K05757]
- ARPC2 (114603381): actin-related protein 2/3 complex subunit 2 [K05758]
- PFN1 (114582436): profilin-1 [K05759]
- PFN4 (114585159): profilin-4 [K05759]
- PFN3 (114594649): profilin-3 [K05759]
- PFN2 (114597878): profilin-2 isoform X1 [K05759]
- PKN1 (114590796): serine/threonine-protein kinase N1 isoform X1 [K06071; EC 2.7.11.13]
- 114589133: wiskott-Aldrich syndrome protein family member 3-like isoform X1 [K06083]
- WASF3 (114595746): wiskott-Aldrich syndrome protein family member 3 isoform X1 [K06083]
- EXOC4 (114605344): exocyst complex component 4 isoform X1 [K06111]
- PTPRC (114598659): receptor-type tyrosine-protein phosphatase C isoform X1 [K06478; EC 3.1.3.48]
- PODXL (114605009): podocalyxin-like [K06817]
- EXOC7 (114590639): exocyst complex component 7 isoform X1 [K07195]
- IKBKB (114602842): inhibitor of nuclear factor kappa-B kinase subunit beta isoform X1 [K07209; EC 2.7.11.10]
- IKBKG (114588195): NF-kappa-B essential modulator isoform X1 [K07210]
- 114587623: tubulin alpha-1B chain [K07374]
- TUBA1A (114587624): tubulin alpha-1A chain [K07374]
- 114587625: tubulin alpha-1C chain-like [K07374]
- 114587630: tubulin alpha-1C chain [K07374]
- 114597763: tubulin alpha-3 chain isoform X1 [K07374]
- 114597767: LOW QUALITY PROTEIN: tubulin alpha-3 chain-like [K07374]
- 114599454: tubulin alpha-8 chain [K07374]
- 114602742: tubulin alpha-1D chain [K07374]
- 114602811: tubulin alpha-4A chain [K07374]
- TUBAL3 (114605478): tubulin alpha chain-like 3 isoform X1 [K07374]
- 114605600: tubulin alpha-4 chain-like [K07374]
- 114605624: tubulin alpha-8 chain [K07374]
- TUBB4A (114587477): tubulin beta-4A chain [K07375]
- TUBB (114591987): tubulin beta chain [K07375]
- TUBB1 (114599689): tubulin beta-1 chain isoform X1 [K07375]
- TUBB6 (114600760): tubulin beta-6 chain isoform X1 [K07375]
- 114600949: tubulin beta-1 chain-like [K07375]
- 114600950: tubulin beta-1 chain-like [K07375]
- 114600951: tubulin beta-2 chain isoform X1 [K07375]
- 114600952: tubulin beta-1 chain-like [K07375]
- TUBB3 (114602926): tubulin beta-3 chain [K07375]
- RALA (114606971): ras-related protein Ral-A [K07834]
- RHOB (114593706): rho-related GTP-binding protein RhoB [K07856]
- 114589156: Ras homolog gene family, member G [K07863]
- RHOG (114595214): Ras homolog gene family, member G [K07863]
- RHOJ (114602660): rho-related GTP-binding protein RhoJ [K07864]
- RHOH (114604679): Ras homolog gene family, member H [K07873]
- RAB5A (114607170): ras-related protein Rab-5A [K07887]
- RAB5B (114587742): ras-related protein Rab-5B [K07888]
- RAB5C (114582609): ras-related protein Rab-5C [K07889]
- 114587587: ras-related protein Rab-7a-like isoform X1 [K07897; EC 3.6.5.2]
- RAB7A (114591724): ras-related protein Rab-7a [K07897; EC 3.6.5.2]
- RAB7B (114599322): ras-related protein Rab-7b [K07898]
- RAB9A (114596284): ras-related protein Rab-9A [K07899]
- RAB9B (114589263): ras-related protein Rab-9B isoform X1 [K07900]
- 114595772: ras-related protein Rab-9B-like [K07900]
- 114581986: ADP-ribosylation factor-like [K07937]
- 114582006: ADP-ribosylation factor-like [K07937]
- ARF1 (114607109): ADP-ribosylation factor 1 [K07937]
- ARF6 (114592274): ADP-ribosylation factor 6 [K07941]
- 114603230: ADP-ribosylation factor 6-like [K07941]
- ARL8B (114591810): ADP-ribosylation factor-like protein 8B [K07955]
- ARL8A (114599930): ADP-ribosylation factor-like protein 8A [K07955]
- NOD1 (114607206): nucleotide-binding oligomerization domain-containing protein 1 [K08727]
- RIPK2 (114600449): receptor-interacting serine/threonine-protein kinase 2 [K08846; EC 2.7.11.1]
- 114601914: receptor-interacting serine/threonine-protein kinase 2-like [K08846; EC 2.7.11.1]
- RIPK3 (114582501): receptor-interacting serine/threonine-protein kinase 3 [K08847; EC 2.7.11.1]
- 114582853: uncharacterized protein LOC114582853 [K08847; EC 2.7.11.1]
- MLKL (114601806): mixed lineage kinase domain-like protein [K08849; EC 2.7.11.1]
- HSP90B1 (114605961): endoplasmin [K09487]
- 114582309: interleukin-8-like [K10030]
- M6PR (114587590): cation-dependent mannose-6-phosphate receptor [K10089]
- 114586776: toll-like receptor 2 [K10159]
- CD14 (114601154): monocyte differentiation antigen CD14 [K10159]
- TLR4 (114589367): LOW QUALITY PROTEIN: toll-like receptor 4 [K10160]
- 114586969: toll-like receptor 5 [K10168]
- TLR5 (114594635): toll-like receptor 5 [K10168]
- 114604733: toll-like receptor 6 [K10169]
- 114604734: toll-like receptor 6 [K10169]
- FBXO22 (114603811): F-box protein 22 [K10302]
- MYL2 (114602734): myosin regulatory light chain 2, ventricular/cardiac muscle isoform [K10351]
- MYO6 (114593888): unconventional myosin-VI isoform X1 [K10358]
- KIF5A (114592940): kinesin heavy chain isoform X1 [K10396; EC 5.6.1.3]
- KIF5C (114604961): kinesin heavy chain isoform X1 [K10396; EC 5.6.1.3]
- KIF5B (114607084): kinesin-1 heavy chain [K10396; EC 5.6.1.3]
- KLC2 (114587156): kinesin light chain 2 [K10407]
- KLC4 (114594770): kinesin light chain 4 isoform X1 [K10407]
- KLC3 (114603136): kinesin light chain 3 isoform X1 [K10407]
- KLC1 (114607821): kinesin light chain 1 isoform X8 [K10407]
- DYNC1H1 (114585359): LOW QUALITY PROTEIN: cytoplasmic dynein 1 heavy chain 1 [K10413]
- DYNC2H1 (114595667): cytoplasmic dynein 2 heavy chain 1 isoform X1 [K10414]
- DYNC1I2 (114607036): cytoplasmic dynein 1 intermediate chain 2 isoform X1 [K10415]
- DYNC1I1 (114607067): cytoplasmic dynein 1 intermediate chain 1 isoform X1 [K10415]
- DYNC1LI2 (114601994): cytoplasmic dynein 1 light intermediate chain 2 isoform X1 [K10416]
- DYNC1LI1 (114607125): cytoplasmic dynein 1 light intermediate chain 1 [K10416]
- DYNC2LI1 (114594733): cytoplasmic dynein 2 light intermediate chain 1 [K10417]
- DYNLL2 (114585530): dynein light chain 2, cytoplasmic [K10418]
- DYNLL1 (114587162): dynein light chain 1, cytoplasmic [K10418]
- 114593248: dynein light chain roadblock-type 2-like [K10419]
- DYNLRB1 (114599513): dynein light chain roadblock-type 1 [K10419]
- 114604533: dynein light chain roadblock-type 2 isoform X1 [K10419]
- DYNLT1 (114594298): dynein light chain Tctex-type 1 [K10420]
- DYNLT3 (114596179): dynein light chain Tctex-type 3 isoform X1 [K10420]
- DCTN2 (114592939): dynactin subunit 2 isoform X1 [K10424]
- DCTN3 (114606596): dynactin subunit 3 [K10425]
- DCTN4 (114591359): dynactin subunit 4 isoform X1 [K10426]
- DCTN5 (114584094): dynactin subunit 5 [K10427]
- DCTN6 (114587901): dynactin subunit 6 [K10428]
- MYL5 (114587600): myosin light chain 5 [K12753]
- MYL7 (114585940): myosin regulatory light chain 2, atrial isoform [K12754]
- MYL9 (114599524): myosin regulatory light polypeptide 9 [K12755]
- MYL10 (114585755): myosin regulatory light chain 10 [K12756]
- MYL12B (114600714): myosin regulatory light chain 2, smooth muscle minor isoform isoform X1 [K12757]
- MYL11 (114582017): myosin regulatory light chain 2, skeletal muscle isoform [K12758]
- TAB3 (114596188): LOW QUALITY PROTEIN: TGF-beta-activated kinase 1 and MAP3K7-binding protein 3 [K12793]
- 114582857: apoptosis-associated speck-like protein containing a CARD isoform X1 [K12799]
- 114582859: pyrin-like [K12799]
- 114582861: apoptosis-associated speck-like protein containing a CARD [K12799]
- 114582865: apoptosis-associated speck-like protein containing a CARD [K12799]
- NLRP6 (114600470): LOW QUALITY PROTEIN: NACHT, LRR and PYD domains-containing protein 6 [K12800]
- ARHGEF26 (114597901): rho guanine nucleotide exchange factor 26 [K13744]
- BAK1 (114599223): Bcl-2 homologous antagonist/killer [K14021]
- PLEKHM2 (114602787): LOW QUALITY PROTEIN: pleckstrin homology domain-containing family M member 2 [K15348]
- BIRC2 (114595659): baculoviral IAP repeat-containing protein 2 isoform X1 [K16060]
- ACTR1A (114597536): alpha-centractin [K16575]
- ACTR1B (114602424): beta-centractin [K16575]
- ACTR10 (114596700): actin-related protein 10 [K16576]
- ANXA2 (114584418): annexin A2 [K17092]
- 114586444: actin-related protein 2-like [K17260]
- ACTR2 (114593569): actin-related protein 2 isoform X1 [K17260]
- ROCK2 (114593802): rho-associated protein kinase 2 isoform X1 [K17388; EC 2.7.11.39]
- EXOC2 (114600959): exocyst complex component 2 [K17637]
- SNX33 (114584267): sorting nexin-33 isoform X1 [K17923]
- SNX9 (114594288): sorting nexin-9 isoform X1 [K17923]
- SNX18 (114606666): sorting nexin-18 [K17923]
- CSE1L (114599614): exportin-2 [K18423]
- CYTH2 (114581642): cytohesin-2 isoform X1 [K18441]
- CYTH3 (114584778): cytohesin-3 isoform X1 [K18441]
- CYTH1 (114589164): cytohesin-1 isoform X1 [K18441]
- CYTH4 (114605926): cytohesin-4 isoform X1 [K18441]
- ACTR3 (114604384): actin-related protein 3 [K18584]
- ACTR3B (114607371): actin-related protein 3B [K18584]
- ELMO2 (114599908): engulfment and cell motility protein 2 [K18985]
- EXOC5 (114597176): exocyst complex component 5 [K19984]
- VPS11 (114585268): vacuolar protein sorting-associated protein 11 homolog [K20179]
- VPS16 (114604305): vacuolar protein sorting-associated protein 16 homolog [K20180]
- VPS18 (114593980): vacuolar protein sorting-associated protein 18 homolog [K20181]
- VPS33A (114586216): vacuolar protein sorting-associated protein 33A isoform X1 [K20182]
- VPS39 (114594311): vam6/Vps39-like protein isoform X1 [K20183]
- VPS41 (114607156): vacuolar protein sorting-associated protein 41 homolog [K20184]
- GCC2 (114596427): LOW QUALITY PROTEIN: GRIP and coiled-coil domain-containing protein 2 [K20282]
- PIK3CG (114605819): phosphatidylinositol 4,5-bisphosphate 3-kinase catalytic subunit gamma isoform isoform X1 [K21289; EC 2.7.1.153]
- RUFY4 (114603397): LOW QUALITY PROTEIN: RUN and FYVE domain-containing protein 4 [K21954]
- FYCO1 (114607398): LOW QUALITY PROTEIN: FYVE and coiled-coil domain-containing protein 1 [K21954]
- PLEKHM1 (114581949): LOW QUALITY PROTEIN: pleckstrin homology domain-containing family M member 1 [K23282]
- DNM2 (114587811): dynamin-2 isoform X1 [K23484; EC 3.6.5.5]
- KPNA3 (114593455): importin subunit alpha-4/3 [K23583]
- KPNA4 (114597933): importin subunit alpha-4/3 [K23583]
- 114590875: uncharacterized protein LOC114590875 [K23612]
- WASL (114605004): neural Wiskott-Aldrich syndrome protein isoform X1 [K23612]
- ABI1 (114607033): abl interactor 1 [K23649]
- 114585524: LOW QUALITY PROTEIN: neuroblast differentiation-associated protein AHNAK-like [K23934]
- AHNAK (114586346): neuroblast differentiation-associated protein AHNAK-like [K23934]
- ACBD3 (114594613): Golgi resident protein GCP60 [K23935]
- STX10 (114590824): syntaxin-10 isoform X1 [K23937]
- FHOD1 (114601870): FH1/FH2 domain-containing protein 1 isoform X1 [K23938]
- KPNA1 (114587479): importin subunit alpha-5 [K23940]
